A KEGG organism pathway
Organism: Pantoea allii (Prokaryotes > Bacteria > Enterobacteria > Pantoea)
Genes are placed on KEGG's reference pathway by orthology. The organism may not use every step.
Only part of this genome's gene assignments is listed here.

Genes:
  secE (ACRPH8_20895): preprotein translocase subunit SecE [K03073]
  secF (ACRPH8_17115): preprotein translocase subunit SecF [K03074]
  secG (ACRPH8_19665): preprotein translocase subunit SecG [K03075]
  secY (ACRPH8_02250): preprotein translocase subunit SecY [K03076]
  ftsY (ACRPH8_01610): fused signal recognition particle receptor [K03110]
  tatA (ACRPH8_21025): sec-independent protein translocase protein TatA [K03116]
  tatB (ACRPH8_21020): sec-independent protein translocase protein TatB [K03117]
  yajC (ACRPH8_17125): preprotein translocase subunit YajC [K03210]
  tssJ (ACRPH8_06850): type VI secretion system protein VasD [K11906]
  tssJ (ACRPH8_08540): type VI secretion system protein VasD [K11906]
  tolC (ACRPH8_03570): outer membrane protein [K12340]
  secM (ACRPH8_18330): secretion monitor [K13301]

The pathway described above: Bacterial secretion system - Pantoea allii
KEGG pathway palt03070
Class: Environmental Information Processing > Membrane transport

Gram-negative bacteria secrete a wide range of proteins whose functions include biogenesis of organelles, such as pilli and flagella, nutrient acquisition, virulence, and efflux of drugs and other toxins. Six distinct secretion systems have been shown to mediate protein export through the inner and outer membranes of Gram-negative bacteria. These pathways are highly conserved throughout the Gram-negative bacterial species. In Gram-positive bacteria, secreted proteins are commonly translocated across the single membrane by the Sec pathway or the two-arginine (Tat) pathway.
